Organism: Leptospira johnsonii. Proteins placed by automatic annotation (unreviewed entries).

Sub-pathway: 3-deoxy-D-manno-octulosonate from D-ribulose 5-phosphate
Step 2 of 3: 3-deoxy-8-phosphooctulonate synthase (EC 2.5.1.55). Genes: kdsA (LPTSP1_06240, A0A2P2CZ03)
  D-arabinose 5-phosphate + phosphoenolpyruvate + H2O = 3-deoxy-alpha-D-manno-2-octulosonate-8-phosphate + phosphate [RHEA:14053]

Pathway: 3-deoxy-D-manno-octulosonate biosynthesis (carbohydrate biosynthesis) in Leptospira johnsonii.
